Trafficking of GluR2-containing AMPA receptors

Organism: Gallus gallus
Source: Reactome R-GGA-416993

Inferred computationally, by protein orthology, from the curated human pathway; names of forms and residue numbers follow that pathway's proteins.

References, PMID: 18547676

Part of: Trafficking of AMPA receptors

Steps in order, forming a cycle whose starting point here is arbitrary:

(1) Trafficking of GluR2-containing AMPA receptors to extrasynaptic sites
Inputs: ATP [cytosol] + Ca impermeable AMPA receptors [endocytic vesicle membrane] + GRIP1/GRIP2 [cytosol] + AP2 complex [endocytic vesicle membrane] + PICK1 [endocytic vesicle membrane]
Outputs: ADP [cytosol] + GRIP1/GRIP2 [plasma membrane] + PICK1 [plasma membrane] + Pi [cytosol] + Ca impermeable AMPA receptors [plasma membrane] + AP2 complex [endocytic vesicle membrane]
Catalyst: Activated PKC beta [plasma membrane], calcium,diacylglycerol-dependent serine/threonine kinase activity (EC 2.7.11.13)
Where:
  Ca impermeable AMPA receptors = any of AMPA receptors containing GluR2 (heteromers), AMPA receptors containing GluR2 (homomers), AMPA receptors containing GluR1 and GluR2
  AMPA receptors containing GluR2 (heteromers) = complex of 2 GRIA2, 2 GluR3,GluR4
  GluR3,GluR4 = any of GRIA3, GRIA4
  AMPA receptors containing GluR2 (homomers) = complex of 4 GRIA2
  AMPA receptors containing GluR1 and GluR2 = complex of 2 GRIA2, 2 GRIA1
  GRIP1/GRIP2 = any of GRIP1, GRIP2
  AP2 complex = complex of AP2S1-1, AP2A2-3, AP2B1-1, AP2M1-2
  Activated PKC beta = complex of PRKCB, 3 Ca2+, PS, DAG
  PS = 3-sn-phosphatidyl-L-serine
  DAG = 1,2-diacyl-sn-glycerol
References, PMID: 16055064
Leads to: step 2, step 3

(2) Trafficking of GluR2-containing AMPA receptors to synapse
Inputs: ATP [cytosol] + GRIP1/GRIP2 [plasma membrane] + PICK1 [plasma membrane] + Pi [cytosol] + Ca impermeable AMPA receptors [plasma membrane]
Outputs: ADP [cytosol] + GRIP1/GRIP2 [plasma membrane] + PICK1 [plasma membrane] + Ca impermeable AMPA receptors [plasma membrane]
Catalyst: NSF [cytosol], ATP hydrolysis activity (EC 3.6.1.3)
Negative regulators: TSPAN7:PICK1 [plasma membrane]
Where:
  TSPAN7:PICK1 = complex of PICK1, TSPAN7
References, PMID: 16055064
Leads to: step 3

(3) Endocytosis of Ca impermeable AMPA receptors
Inputs: ATP [cytosol] + GRIP1/GRIP2 [plasma membrane] + AP2A2-3 [endocytic vesicle membrane] + PICK1 [plasma membrane] + Ca impermeable AMPA receptors (with phospho GluR2 S880) [plasma membrane]
Outputs: ADP [cytosol] + Ca impermeable AMPA receptors [endocytic vesicle membrane] + AP2A2-3 [endocytic vesicle membrane] + GRIP1/GRIP2 [cytosol] + Pi [cytosol] + PICK1 [endocytic vesicle membrane]
Catalyst: Activated PKC beta [plasma membrane], calcium,diacylglycerol-dependent serine/threonine kinase activity (EC 2.7.11.13)
Where:
  Ca impermeable AMPA receptors (with phospho GluR2 S880) = any of AMPA receptors (heteromers) with phopho GluR2, AMPA receptors with phopho GluR2 (homomers), AMPA receptors containing GluR1 and Phospho GluR2
  AMPA receptors (heteromers) with phopho GluR2 = complex of 2 GluR3/GluR4, 2 p-S880-GRIA2
  GluR3/GluR4 = any of GRIA3, GRIA4
  p-S880-GRIA2: with O-phospho-L-serine at 880
  AMPA receptors with phopho GluR2 (homomers) = complex of 4 p-S880-GRIA2
  AMPA receptors containing GluR1 and Phospho GluR2 = complex of 2 GRIA1, 2 p-S880-GRIA2
References, PMID: 16055064
Leads to: step 1

Participating genes (14): AP2A2, AP2B1, AP2M1, AP2S1, GRIA1, GRIA2, GRIA3, GRIA4, GRIP1, GRIP2, NSF, PICK1, PRKCB, TSPAN7